A KEGG organism pathway
Organism: Candidatus Nanopelagicus hibericus (Prokaryotes > Bacteria > Actinomycetota > Nanopelagicus)
Genes are placed on KEGG's reference pathway by orthology. The organism may not use every step.
Only part of this genome's gene assignments is listed here.

Reaction sequence 1:
1) Pyruvate + Thiamin diphosphate => 2-(alpha-Hydroxyethyl)thiamine diphosphate. Pyruvate + Thiamin diphosphate <=> 2-(alpha-Hydroxyethyl)thiamine diphosphate + CO2 (R00014, EC 1.2.4.1). Catalysed by pyruvate dehydrogenase E1 component: B1s21160_01340.
2) 2-(alpha-Hydroxyethyl)thiamine diphosphate + Enzyme N6-(lipoyl)lysine <=> [Dihydrolipoyllysine-residue acetyltransferase] S-acetyldihydrolipoyllysine + Thiamin diphosphate (R03270, EC 1.2.4.1). Catalysed by pyruvate dehydrogenase E1 component: B1s21160_01340.
3) [Dihydrolipoyllysine-residue acetyltransferase] S-acetyldihydrolipoyllysine => Acetyl-CoA + Enzyme N6-(dihydrolipoyl)lysine. Acetyl-CoA + Enzyme N6-(dihydrolipoyl)lysine <=> CoA + [Dihydrolipoyllysine-residue acetyltransferase] S-acetyldihydrolipoyllysine (R02569, EC 2.3.1.12). Catalysed by pyruvate dehydrogenase E2 component (dihydrolipoyllysine-residue acetyltransferase): B1s21160_02580.
- Alternative to steps 1-3: Pyruvate => Acetyl-CoA. Pyruvate + CoA + NAD+ <=> Acetyl-CoA + CO2 + NADH + H+ (R00209, EC 1.2.1.104). Catalysed by pyruvate dehydrogenase E1 component: B1s21160_01340; dihydrolipoyl dehydrogenase: B1s21160_02585; pyruvate dehydrogenase E2 component (dihydrolipoyllysine-residue acetyltransferase): B1s21160_02580.
4) Enzyme N6-(dihydrolipoyl)lysine <=> Enzyme N6-(lipoyl)lysine. Enzyme N6-(dihydrolipoyl)lysine + NAD+ <=> Enzyme N6-(lipoyl)lysine + NADH + H+ (R07618, EC 1.8.1.4). Catalysed by dihydrolipoyl dehydrogenase: B1s21160_02585.

Reaction sequence 2:
1) Glycine + Lipoylprotein <=> [Protein]-S8-aminomethyldihydrolipoyllysine + CO2 (R03425, EC 1.4.4.2). Catalysed by glycine cleavage system P protein (glycine dehydrogenase): B1s21160_03230.
2) [Protein]-S8-aminomethyldihydrolipoyllysine + Tetrahydrofolate <=> Dihydrolipoylprotein + 5,10-Methylenetetrahydrofolate + Ammonia (R04125, EC 2.1.2.10). Catalysed by glycine cleavage system T protein (aminomethyltransferase): B1s21160_02595.
3) Dihydrolipoylprotein <=> Lipoylprotein. Dihydrolipoylprotein + NAD+ <=> Lipoylprotein + NADH + H+ (R03815, EC 1.8.1.4). Catalysed by dihydrolipoyl dehydrogenase: B1s21160_02585.
4) From the substrate of step 2: Glycine + Tetrahydrofolate => Ammonia + 5,10-Methylenetetrahydrofolate. Glycine + Tetrahydrofolate + NAD+ <=> 5,10-Methylenetetrahydrofolate + Ammonia + CO2 + NADH + H+ (R01221, EC 1.4.1.27). Catalysed by glycine cleavage system P protein (glycine dehydrogenase): B1s21160_03230; dihydrolipoyl dehydrogenase: B1s21160_02585; glycine cleavage system T protein (aminomethyltransferase): B1s21160_02595; glycine cleavage system H protein: B1s21160_03255.

Reaction sequence 3 (genes listed for only part of it):
1) Octanoyl-[acp] => [Lipoyl-carrier protein E2]-N6-octanoyl-L-lysine. Octanoyl-[acp] + Lipoyl-carrier protein E2 <=> [Lipoyl-carrier protein E2]-N6-octanoyl-L-lysine + Acyl-carrier protein (R12427, EC 2.3.1.181). Catalysed by lipoyl(octanoyl) transferase: B1s21160_02560.
2) [Lipoyl-carrier protein E2]-N6-octanoyl-L-lysine => Enzyme N6-(dihydrolipoyl)lysine. Reaction R12423.
3) From the substrate of step 1: Octanoyl-[acp] => [Glycine cleavage system H]-N6-octanoyl-L-lysine. Octanoyl-[acp] + Glycine cleavage system H <=> [Glycine cleavage system H]-N6-octanoyl-L-lysine + Acyl-carrier protein (R12428, EC 2.3.1.181). Catalysed by lipoyl(octanoyl) transferase: B1s21160_02560.
4) [Glycine cleavage system H]-N6-octanoyl-L-lysine => Dihydrolipoylprotein. Reaction R12424.

Further reactions:
- 2-Oxoglutarate + Thiamin diphosphate => 3-Carboxy-1-hydroxypropyl-ThPP. 2-Oxoglutarate + Thiamin diphosphate <=> 3-Carboxy-1-hydroxypropyl-ThPP + CO2 (R00621, EC 1.2.4.2). Catalysed by multifunctional 2-oxoglutarate metabolism enzyme: kgd (B1s21160_05070).
- 3-Carboxy-1-hydroxypropyl-ThPP + Enzyme N6-(lipoyl)lysine <=> [Dihydrolipoyllysine-residue succinyltransferase] S-succinyldihydrolipoyllysine + Thiamin diphosphate (R03316, EC 1.2.4.2). Catalysed by multifunctional 2-oxoglutarate metabolism enzyme: kgd.
- [Dihydrolipoyllysine-residue succinyltransferase] S-succinyldihydrolipoyllysine => Succinyl-CoA + Enzyme N6-(dihydrolipoyl)lysine. Succinyl-CoA + Enzyme N6-(dihydrolipoyl)lysine <=> CoA + [Dihydrolipoyllysine-residue succinyltransferase] S-succinyldihydrolipoyllysine (R02570, EC 2.3.1.61). Catalysed by multifunctional 2-oxoglutarate metabolism enzyme: kgd.

The pathway described above: Lipoic acid metabolism - Candidatus Nanopelagicus hibericus
KEGG pathway nhi00785
Class: Metabolism > Metabolism of cofactors and vitamins

Modules complete in this genome:
- Glycine cleavage system (M00621)
- Pyruvate oxidation, pyruvate => acetyl-CoA (M00307)
- Lipoic acid biosynthesis, plants and bacteria, octanoyl-ACP => dihydrolipoyl-E2/H (M00881)
